Pathway: Protein export - Carica papaya (papaya)
KEGG pathway cpap03060
Organism: Carica papaya (papaya) (Eukaryotes > Plants > Eudicots > Papaya family)
The steps and any description are KEGG's general ones. This genome's genes are matched to them by orthology.
Class: Genetic Information Processing > Folding, sorting and degradation

[Genes]
* ALB3 (110806928): inner membrane protein PPF-1, chloroplastic [K03217]
* OXA1L (110810983): mitochondrial inner membrane protein OXA1-like isoform X1 [K03217]
* 110824094: mitochondrial inner membrane protein OXA1-like [K03217]
* ALB4 (110825168): ALBINO3-like protein 1, chloroplastic [K03217]
* SECA2 (110813511): uncharacterized protein LOC110813511 [K03070; EC 7.4.2.8]
* AGY1 (110814193): LOW QUALITY PROTEIN: protein translocase subunit SECA1, chloroplastic [K03070; EC 7.4.2.8]
* 110807572: signal recognition particle 54 kDa protein 2 [K03106; EC 3.6.5.4]
* CPSRP54 (110822851): signal recognition particle 54 kDa protein, chloroplastic [K03106; EC 3.6.5.4]
* CPFTSY (110819428): cell division protein FtsY homolog, chloroplastic [K03110]
* SCY1 (110812627): preprotein translocase subunit SCY1, chloroplastic [K10956]
* 110822958: protein transport protein Sec61 subunit alpha-like [K10956]
* 110823030: protein transport protein Sec61 subunit alpha-like [K10956]
* 110825048: protein transport protein Sec61 subunit alpha-like [K10956]
* 110807469: protein transport protein Sec61 subunit beta [K09481]
* 110821871: protein transport protein Sec61 subunit beta-like [K09481]
* 110823356: protein transport protein Sec61 subunit beta [K09481]
* 110820468: protein transport protein Sec61 subunit gamma-1 [K07342]
* 110811814: uncharacterized protein LOC110811814 [K12275]
* 110810320: dnaJ protein ERDJ2A-like [K09540]
* 110820053: luminal-binding protein [K09490; EC 5.6.1.10]
* 110814773: signal recognition particle 9 kDa protein [K03109]
* 110811607: signal recognition particle subunit SRP72 [K03108]
* 110820364: signal recognition particle subunit SRP68 [K03107]
* 110808293: signal recognition particle 19 kDa protein [K03105]
* 110815664: signal recognition particle receptor subunit alpha homolog [K13431]
* 110813377: LOW QUALITY PROTEIN: ATPase ASNA1 homolog [K01551; EC 7.3.2.7, 7.3.-.-]
* 110819602: ATPase GET3 isoform X1 [K01551; EC 7.3.2.7, 7.3.-.-]
* 110814675: Golgi to ER traffic protein 4 homolog [K23387]
* 110815643: large proline-rich protein bag6-A-like isoform X1 [K23390]
* TPR8 (110813555): small glutamine-rich tetratricopeptide repeat-containing protein beta [K16365]
* 110825731: uncharacterized protein LOC110825731 [K22384]
* 110817473: transmembrane protein 208 homolog [K27164]
* APG2 (110813356): sec-independent protein translocase protein TATC, chloroplastic [K03118]
* 110813624: thylakoidal processing peptidase 1, chloroplastic-like isoform X1 [K03100; EC 3.4.21.89]
* PLSP1 (110818512): chloroplast processing peptidase isoform X1 [K03100; EC 3.4.21.89]
* 110825637: uncharacterized protein LOC110825637 [K03100; EC 3.4.21.89]
* 110816936: probable signal peptidase complex subunit 1 [K12946; EC 3.4.-.-]
* 110824797: probable signal peptidase complex subunit 2 [K12947; EC 3.4.-.-]
* 110815389: signal peptidase complex subunit 3B [K12948; EC 3.4.-.-]
* 110812711: signal peptidase complex catalytic subunit SEC11C-like [K13280; EC 3.4.21.89]
* 110821186: LOW QUALITY PROTEIN: signal peptidase complex catalytic subunit SEC11A [K13280; EC 3.4.21.89]
* 110811674: mitochondrial inner membrane protease subunit 1 [K09647; EC 3.4.21.-]
* 110807716: mitochondrial inner membrane protease subunit 2 isoform X1 [K09648; EC 3.4.21.-]
